Organism: Hespellia stercorisuis DSM 15480. Proteins placed by automatic annotation (unreviewed entries).

Sub-pathway: L-threonine from L-aspartate
Step 1 of 5: aspartate kinase (EC 2.7.2.4). Genes: SAMN02745243_01665 (A0A1M6N176), SAMN02745243_02905 (A0A1M6SC13)
  L-aspartate + ATP = 4-phospho-L-aspartate + ADP [RHEA:23776]
Step 3 of 5: homoserine dehydrogenase (EC 1.1.1.3). Genes: SAMN02745243_00351 (A0A1M6IIK6), SAMN02745243_02906 (A0A1M6SC51)
  L-homoserine + NADP(+) = L-aspartate 4-semialdehyde + NADPH + H(+) [RHEA:15761]

Not placed at a step:
Other members. Genes: SAMN02745243_01881 (A0A1M6NQC8)

Pathway: L-threonine biosynthesis (amino-acid biosynthesis) in Hespellia stercorisuis DSM 15480.
